One subsystem of AGORA2 Gemmiger formicilis ATCC 27749, a genome-scale metabolic model of Gemmiger formicilis ATCC 27749, version 2.01: 15 reactions and 9 genes.
Reactions are grouped by the subsystem they have in other AGORA2 strains.

reaction | equation | compartment | EC | gene rule | PMID
L-aspartate oxidase | L-aspartate + H2O + O2 -> Hydrogen peroxide + Ammonium + Oxaloacetate | cytoplasm | 1.4.3.16 | B5D32_RS12095 | -
L-aspartate oxidase | L-aspartate + Fumarate -> H+ + Iminoaspartate + Succinate | cytoplasm | 1.4.3.16 | - | -
quinolinate synthase | Dihydroxyacetone phosphate + Iminoaspartate -> 2 H2O + phosphate + quinolinate(2-) | cytoplasm | 4.1.99.- | B5D32_RS12080 | -
Nicotinate-Nucleotide Diphosphorylase (Carboxylating) | 2 H+ + 5-Phospho-alpha-D-ribose 1-diphosphate + quinolinate(2-) -> CO2 + Nicotinate D-ribonucleotide + Diphosphate | cytoplasm | 2.4.2.19 | B5D32_RS12090 | -
Nicotinate-Nucleotide Adenylyltransferase | ATP + H+ + Nicotinate D-ribonucleotide -> Deamino-NAD+ + Diphosphate | cytoplasm | 2.7.7.1, 2.7.7.18 | B5D32_RS01825 | -
NAD synthase (nh3) | ATP + Deamino-NAD+ + Ammonium -> AMP + H+ + NAD+ + Diphosphate | cytoplasm | 6.3.1.5, 6.3.5.1 | B5D32_RS04230 | -
NAD Synthase (Glutamine-Hydrolysing) | ATP + Deamino-NAD+ + L-glutamine + H2O -> AMP + L-glutamate + H+ + NAD+ + Diphosphate | cytoplasm | 6.3.5.1 | B5D32_RS04230 | -
Nicotinate-nucleotide dimethylbenzimidazole phosphoribosyltransferase | 5,6-Dimethylbenzimidazole + Nicotinate D-ribonucleotide -> N1-(5-Phospho-alpha-D-ribosyl)-5,6-dimethylbenzimidazole + H+ + Nicotinate | cytoplasm | 2.4.2.21 | B5D32_RS08890 | -
NAPRTase | H+ + Nicotinate + 5-Phospho-alpha-D-ribose 1-diphosphate -> Nicotinate D-ribonucleotide + Diphosphate | cytoplasm | 2.4.2.11 | - | -
nucleotide phosphatase | H+ + Nicotinate + alpha-D-Ribose 1-phosphate <-> Nicotinate D-ribonucleoside + phosphate | cytoplasm | 2.4.2.1 | B5D32_RS04965 | -
L-aspartate oxidase | L-aspartate + O2 -> Hydrogen peroxide + H+ + Iminoaspartate | cytoplasm | 1.4.3.16 | B5D32_RS12095 | -
NAD Kinase | ATP + NAD+ -> ADP + H+ + NADP+ | cytoplasm | 2.7.1.23 | B5D32_RS04100 | -
NAD kinase (dTTP) | dTTP + NAD+ -> dTDP + H+ + NADP+ | cytoplasm | 2.7.1.23 | B5D32_RS04100 | -
Purine-Nucleoside Phosphorylase | phosphate + N-Ribosylnicotinamide <-> H+ + Nicotinamide + alpha-D-Ribose 1-phosphate | cytoplasm | 2.4.2.-, 2.4.2.1 | B5D32_RS04965 | -
nicotinamidase | H2O + Nicotinamide -> Nicotinate + Ammonium | cytoplasm | 3.5.1.19 | B5D32_RS08830 | -

Genes: B5D32_RS12095, B5D32_RS04100, B5D32_RS04230, B5D32_RS08830, B5D32_RS01825, B5D32_RS08890, B5D32_RS12090, B5D32_RS04965, B5D32_RS12080

Subsystem: NAD metabolism